A KEGG organism pathway
Organism: Crocuta crocuta (spotted hyena) (Eukaryotes > Animals > Mammals > Carnivora)
Derived from the reference map by orthology, which does not show that the pathway is active here.
Only part of this genome's gene assignments is listed here.

Reactions
Caffeine => 1,7-Dimethylxanthine. Caffeine + NADPH + Oxygen + H+ <=> 1,7-Dimethylxanthine + NADP+ + Formaldehyde + H2O (R07939, EC 1.14.14.1). Catalysed by cytochrome P450 family 1 subfamily A2: CYP1A2 (144216379).
1-Methylxanthine => 1-Methyluric acid. 1-Methylxanthine + H2O + Oxygen <=> 1-Methyluric acid + Hydrogen peroxide (R07942, EC 1.17.3.2). Catalysed by xanthine dehydrogenase/oxidase: XDH (144239903).
1,3,7-Trimethyluric acid => 3,6,8-Trimethylallantoin. 1,3,7-Trimethyluric acid + Oxygen + 2 H2O <=> 3,6,8-Trimethylallantoin + CO2 + Hydrogen peroxide (R07981, EC 1.7.3.3). Catalysed by urate oxidase: 144237422.
1,7-Dimethylxanthine <=> 5-Acetylamino-6-formylamino-3-methyluracil (R07940, EC 2.3.1.5). Catalysed by arylamine N-acetyltransferase: 144239101.
1,7-Dimethylxanthine <=> 1-Methylxanthine (R07943, EC 1.14.14.1). Catalysed by cytochrome P450 family 1 subfamily A2: CYP1A2.
1,7-Dimethylxanthine <=> 1,7-Dimethyluric acid (R07945, EC 1.14.14.1). Catalysed by cytochrome P450 family 1 subfamily A2: CYP1A2.
1,7-Dimethylxanthine => 1,7-Dimethyluric acid. 1,7-Dimethylxanthine + Oxygen + H2O <=> 1,7-Dimethyluric acid + Hydrogen peroxide (R07977, EC 1.17.3.2). Catalysed by xanthine dehydrogenase/oxidase: XDH.
Theobromine => 3,7-Dimethyluric acid. Theobromine + H2O + Oxygen <=> 3,7-Dimethyluric acid + Hydrogen peroxide (R07978, EC 1.17.3.2). Catalysed by xanthine dehydrogenase/oxidase: XDH.
7-Methylxanthine => 7-Methyluric acid. 7-Methylxanthine + Oxygen + H2O <=> 7-Methyluric acid + Hydrogen peroxide (R07979, EC 1.17.3.2). Catalysed by xanthine dehydrogenase/oxidase: XDH.

This pathway is Caffeine metabolism - Crocuta crocuta (spotted hyena).
KEGG pathway ccru00232
Class: Metabolism > Biosynthesis of other secondary metabolites
